Organism: Rhodococcus equi 103S. Proteins placed by automatic annotation (unreviewed entries).

Member: tRNA-guanosine(34) preQ1 transglycosylase (EC 2.4.2.29). Genes: tgt (REQ_03360, A0A3S5Y1S6)
  7-aminomethyl-7-carbaguanine + guanosine(34) in tRNA = 7-aminomethyl-7-carbaguanosine(34) in tRNA + guanine [RHEA:24104]

Pathway: tRNA-queuosine biosynthesis (trna modification) in Rhodococcus equi 103S.
